L-histidine biosynthesis in Planococcus plakortidis

Class: Amino-acid biosynthesis. Proteins placed by automatic annotation (unreviewed entries).

Sub-pathway: L-histidine from 5-phospho-alpha-D-ribose 1-diphosphate
Step 1 of 9: ATP phosphoribosyltransferase (EC 2.4.2.17). Genes: hisG (BBI15_01200, A0A1C7E633)
  1-(5-phospho-beta-D-ribosyl)-ATP + diphosphate = 5-phospho-alpha-D-ribose 1-diphosphate + ATP [RHEA:18473]
Step 3 of 9: phosphoribosyl-AMP cyclohydrolase (EC 3.5.4.19); phosphoribosyl-ATP diphosphatase (EC 3.6.1.31). Genes: hisI (BBI15_01230, A0A1C7E647)
  1-(5-phospho-beta-D-ribosyl)-5'-AMP + H2O = 1-(5-phospho-beta-D-ribosyl)-5-[(5-phospho-beta-D-ribosylamino)methylideneamino]imidazole-4-carboxamide [RHEA:20049]
  1-(5-phospho-beta-D-ribosyl)-ATP + H2O = 1-(5-phospho-beta-D-ribosyl)-5'-AMP + diphosphate + H(+) [RHEA:22828]
Step 4 of 9: 1-(5-phosphoribosyl)-5-[(5-phosphoribosylamino)methylideneamino]imidazole-4-carboxamide isomerase (EC 5.3.1.16). Genes: hisA (BBI15_01220, A0A1C7E5I9)
  1-(5-phospho-beta-D-ribosyl)-5-[(5-phospho-beta-D-ribosylamino)methylideneamino]imidazole-4-carboxamide = 5-[(5-phospho-1-deoxy-D-ribulos-1-ylimino)methylamino]-1-(5-phospho-beta-D-ribosyl)imidazole-4-carboxamide [RHEA:15469]
Step 5 of 9: imidazole glycerol-phosphate synthase (EC 4.3.2.10). Genes: hisF (BBI15_01225, A0A1C7E5B6)
  5-[(5-phospho-1-deoxy-D-ribulos-1-ylimino)methylamino]-1-(5-phospho-beta-D-ribosyl)imidazole-4-carboxamide + L-glutamine = D-erythro-1-(imidazol-4-yl)glycerol 3-phosphate + 5-amino-1-(5-phospho-beta-D-ribosyl)imidazole-4-carboxamide + L-glutamate + H(+) [RHEA:24793]
Step 5 of 9: imidazole glycerol-phosphate synthase (EC 4.3.2.10); glutaminase (EC 3.5.1.2). Genes: hisH (BBI15_01215, A0A1C7E4P9)
  5-[(5-phospho-1-deoxy-D-ribulos-1-ylimino)methylamino]-1-(5-phospho-beta-D-ribosyl)imidazole-4-carboxamide + L-glutamine = D-erythro-1-(imidazol-4-yl)glycerol 3-phosphate + 5-amino-1-(5-phospho-beta-D-ribosyl)imidazole-4-carboxamide + L-glutamate + H(+) [RHEA:24793]
  L-glutamine + H2O = L-glutamate + NH4(+) [RHEA:15889]
Step 6 of 9: imidazoleglycerol-phosphate dehydratase (EC 4.2.1.19). Genes: hisB (BBI15_01210, A0A1C7ED63)
  D-erythro-1-(imidazol-4-yl)glycerol 3-phosphate = 3-(imidazol-4-yl)-2-oxopropyl phosphate + H2O [RHEA:11040]
Step 7 of 9: histidinol-phosphate transaminase (EC 2.6.1.9). Genes: hisC (BBI15_13245, A0A1C7EAQ7)
  L-histidinol phosphate + 2-oxoglutarate = 3-(imidazol-4-yl)-2-oxopropyl phosphate + L-glutamate [RHEA:23744]
Step 8 of 9: histidinol-phosphatase (EC 3.1.3.15). Genes: BBI15_02130 (A0A1C7E537)
  L-histidinol phosphate + H2O = L-histidinol + phosphate [RHEA:14465]
Step 9 of 9: histidinol dehydrogenase (EC 1.1.1.23). Genes: hisD (BBI15_01205, A0A1C7E4M8)
  L-histidinol + 2 NAD(+) + H2O = L-histidine + 2 NADH + 3 H(+) [RHEA:20641]

Not placed at a step:
Other members. Genes: hisZ (BBI15_01195, A0A1C7E5H8)
